Cobalamine/B12 biosynthesis in Alkaliphilus metalliredigens QYMF

Genome GCF_000016985.1 (Clostridia); 19 of 24 orthologous groups present.

- CysG, Uroporphyrinogen-III C-methyltransferase (COG0007; EC 2.1.1.107): AMET_RS00385 (WP_011971213.1, 502 aa)
  uroporphyrinogen III + 2 S-adenosyl-L-methionine = precorrin-2 + 2 S-adenosyl-L-homocysteine + H(+)
- CobF, Precorrin-2 methylase (COG2243; EC 2.1.1.130): AMET_RS00445 (WP_011971225.1, 240 aa)
  precorrin-2 + S-adenosyl-L-methionine = precorrin-3A + S-adenosyl-L-homocysteine + H(+)
- CobJ, Precorrin-3B methylase (COG1010; EC 2.1.1.131): AMET_RS00460 (WP_011971228.1, 246 aa)
  precorrin-3B + S-adenosyl-L-methionine = precorrin-4 + S-adenosyl-L-homocysteine + 3 H(+)
- CobM, Precorrin-4 methylase (COG2875; EC 2.1.1.133;EC 2.1.1.271): AMET_RS00450 (WP_011971226.1, 255 aa)
  precorrin-4 + S-adenosyl-L-methionine = precorrin-5 + S-adenosyl-L-homocysteine; Co-precorrin-4 + S-adenosyl-L-methionine = Co-precorrin-5A + S-adenosyl-L-homocysteine + H(+)
- CobK, Precorrin-6x reductase (COG2099; EC 1.3.1.54): AMET_RS00465 (WP_011971229.1, 258 aa)
  precorrin-6B + NADP(+) = precorrin-6A + NADPH + 2 H(+)
- CobL, Precorrin-6B methylase 1 (COG2241; EC 2.1.1.132): AMET_RS00435 (WP_011971223.1, 206 aa)
  precorrin-6B + 2 S-adenosyl-L-methionine = precorrin-8X + 2 S-adenosyl-L-homocysteine + CO2 + 3 H(+)
- CobL, Precorrin-6B methylase 2 (COG2242; EC 2.1.1.132): AMET_RS00440 (WP_011971224.1, 202 aa)
  precorrin-6B + 2 S-adenosyl-L-methionine = precorrin-8X + 2 S-adenosyl-L-homocysteine + CO2 + 3 H(+)
- CobH, Precorrin-8X methylmutase CbiC/CobH (COG2082; EC 5.4.99.61): AMET_RS00425 (WP_011971221.1, 206 aa)
  precorrin-8X + 3 H(+) = hydrogenobyrinate
- CobB, Cobyrinic acid a,c-diamide synthase (COG1797; EC 6.3.5.9;EC6.3.5.11): AMET_RS00405 (WP_011971217.1, 467 aa)
  hydrogenobyrinate + 2 L-glutamine + 2 ATP + 2 H2O = hydrogenobyrinate a,c-diamide + 2 L-glutamate + 2 ADP + 2 phosphate + 2 H(+); cob(II)yrinate + 2 L-glutamine + 2 ATP + 2 H2O = cob(II)yrinate a,c diamide + 2 L-glutamate + 2 ADP + 2 phosphate + 2 H(+)
- BtuR, ATP:corrinoid adenosyltransferase (COG2109; EC 2.5.1.17): AMET_RS17795 (WP_012064704.1, 180 aa)
  (1) 2 cob(II)alamin + reduced [electron-transfer flavoprotein] + 2 ATP = 2 adenosylcob(III)alamin + 2 triphosphate + oxidized [electron-transfer flavoprotein] + 3 H(+). (2) 2 cob(II)yrinate a,c diamide + reduced [electron-transfer flavoprotein] + 2 ATP = 2 adenosylcob(III)yrinate a,c-diamide + 2 triphosphate + oxidized [electron-transfer flavoprotein] + 3 H(+)
- PduO, Cob(II)alamin adenosyltransferase (COG2096; EC 2.5.1.17): AMET_RS14310 (WP_012064022.1, 176 aa)
  (1) 2 cob(II)alamin + reduced [electron-transfer flavoprotein] + 2 ATP = 2 adenosylcob(III)alamin + 2 triphosphate + oxidized [electron-transfer flavoprotein] + 3 H(+). (2) 2 cob(II)yrinate a,c diamide + reduced [electron-transfer flavoprotein] + 2 ATP = 2 adenosylcob(III)yrinate a,c-diamide + 2 triphosphate + oxidized [electron-transfer flavoprotein] + 3 H(+)
- CobQ, Cobyric acid synthase (COG1492; EC 6.3.5.10): AMET_RS17765 (WP_012064698.1, 503 aa)
  adenosylcob(III)yrinate a,c-diamide + 4 L-glutamine + 4 ATP + 4 H2O = adenosylcob(III)yrate + 4 L-glutamate + 4 ADP + 4 phosphate + 4 H(+)
- CbiB, Cobalamin biosynthesis protein CobD/CbiB (COG1270; EC 6.3.1.10): AMET_RS17760 (WP_012064697.1, 314 aa)
  (1) (R)-1-aminopropan-2-yl phosphate + adenosylcob(III)yrate + ATP = adenosylcob(III)inamide phosphate + ADP + phosphate + H(+). (2) (R)-1-aminopropan-2-ol + adenosylcob(III)yrate + ATP = adenosylcob(III)inamide + ADP + phosphate + H(+)
- CobU, Adenosyl cobinamide kinase/adenosyl cobinamide phosphate guanylyltransferase (COG2087; EC 2.7.7.62;EC 2.7.1.156): AMET_RS17800 (WP_012064705.1, 187 aa)
  adenosylcob(III)inamide phosphate + GTP + H(+) = adenosylcob(III)inamide-GDP + diphosphate; (1) adenosylcob(III)inamide + GTP = adenosylcob(III)inamide phosphate + GDP + H(+). (2) adenosylcob(III)inamide + ATP = adenosylcob(III)inamide phosphate + ADP + H(+)
- CobS, Cobalamin synthase CobS (adenosylcobinamide-GDP ribazoletransferase) (COG0368; EC 2.7.8.26): AMET_RS17790 (WP_041721009.1, 246 aa)
  (1) alpha-ribazole + adenosylcob(III)inamide-GDP = adenosylcob(III)alamin + GMP + H(+). (2) alpha-ribazole 5'-phosphate + adenosylcob(III)inamide-GDP = adenosylcob(III)alamin 5'-phosphate + GMP + H(+)
- SirB, Sirohydrochlorin ferrochelatase (COG2138; EC 4.99.1.3): AMET_RS00400 (WP_011971216.1, 124 aa)
  (1) Co-sirohydrochlorin + 2 H(+) = sirohydrochlorin + Co(2+). (2) Co-precorrin-2 + 3 H(+) = precorrin-2 + Co(2+)
- CbiG, Cobalt-precorrin 5A hydrolase (COG2073; EC 3.7.1.12): AMET_RS00455 (WP_011971227.1, 354 aa)
  Co-precorrin-5A + H2O = Co-precorrin-5B + acetaldehyde + H(+)
- CbiD, Cobalt-precorrin-5B methyltransferase (COG1903; EC 2.1.1.195): AMET_RS00430 (WP_011971222.1, 377 aa)
  Co-precorrin-5B + S-adenosyl-L-methionine = Co-precorrin-6A + S-adenosyl-L-homocysteine
- CobT, NaMN:DMB phosphoribosyltransferase (COG2038; EC 2.4.2.21): AMET_RS02325 (WP_011971600.1, 349 aa)
  5,6-dimethylbenzimidazole + nicotinate beta-D-ribonucleotide = alpha-ribazole 5'-phosphate + nicotinate + H(+)
Not found in this genome: CobN (COG1429), CobT2 (COG4547), CobY (COG2266), CbiK (COG4822), CbiZ (COG1865)
